Glycerol degradation via glycerol kinase pathway in Micromonospora jinlongensis

Class: Polyol metabolism. Proteins placed by automatic annotation (unreviewed entries).

Sub-pathway: sn-glycerol 3-phosphate from glycerol
Step 1 of 1: glycerol kinase (EC 2.7.1.30). Genes: glpK (HNR22_002947, A0A7Y9X2P0)
  glycerol + ATP = sn-glycerol 3-phosphate + ADP + H(+) [RHEA:21644]
